MapMan bin: Nutrient uptake > metal homeostasis > iron > chelation-based strategy uptake > phytosiderophore biosynthesis > deoxymugineic acid synthase
Species: Cenchrus purpureus
Database: MapMan bin assignment (PLAZA 5.0)
Identifier: 25.4.2.2.1.3
Parent bin: Nutrient uptake > metal homeostasis > iron > chelation-based strategy uptake > phytosiderophore biosynthesis

Genes assigned to this bin (2):
- GWHGAORA055220
- GWHGAORA026868
